Phytohormone action > signalling peptides > NCRP (non-cysteine-rich-peptide) category > GLV/RGF/CLEL-peptide activity > RGF-peptide receptor (RGFR)
Hordeum vulgare, MapMan bin assignment (PLAZA 5.0)

Identifier: 11.10.1.8.2
Parent bin: Phytohormone action > signalling peptides > NCRP (non-cysteine-rich-peptide) category > GLV/RGF/CLEL-peptide activity

Genes assigned to this bin (6):
- Horvu_MOREX_1H01G165600
- Horvu_MOREX_2H01G012300
- Horvu_MOREX_3H01G101800
- Horvu_MOREX_5H01G413500
- Horvu_MOREX_7H01G286600
- Horvu_MOREX_7H01G497900
